Organism: Thalassospira mesophila. Proteins placed by automatic annotation (unreviewed entries).

Member: D-alanine--D-alanine ligase (EC 6.3.2.4). Genes: ddl (TMES_11390, A0A1Y2L1V2)
  2 D-alanine + ATP = D-alanyl-D-alanine + ADP + phosphate + H(+) [RHEA:11224]
Member: UDP-N-acetylmuramate dehydrogenase (EC 1.3.1.98). Genes: murB (TMES_11385, A0A1Y2KZY8)
  UDP-N-acetyl-alpha-D-muramate + NADP(+) = UDP-N-acetyl-3-O-(1-carboxyvinyl)-alpha-D-glucosamine + NADPH + H(+) [RHEA:12248]
Member: UDP-N-acetylmuramoyl-L-alanine--D-glutamate ligase (EC 6.3.2.9). Genes: murD (TMES_11365, A0A1Y2L010)
  UDP-N-acetyl-alpha-D-muramoyl-L-alanine + D-glutamate + ATP = UDP-N-acetyl-alpha-D-muramoyl-L-alanyl-D-glutamate + ADP + phosphate + H(+) [RHEA:16429]
Member: UDP-N-acetylglucosamine 1-carboxyvinyltransferase (EC 2.5.1.7). Genes: murA (TMES_10875, A0A1Y2L045)
  phosphoenolpyruvate + UDP-N-acetyl-alpha-D-glucosamine = UDP-N-acetyl-3-O-(1-carboxyvinyl)-alpha-D-glucosamine + phosphate [RHEA:18681]
Member: UDP-N-acetylmuramate--L-alanine ligase (EC 6.3.2.8). Genes: murC (TMES_11380, A0A1Y2KZZ5)
  UDP-N-acetyl-alpha-D-muramate + L-alanine + ATP = UDP-N-acetyl-alpha-D-muramoyl-L-alanine + ADP + phosphate + H(+) [RHEA:23372]
Member: UDP-N-acetylmuramoyl-L-alanyl-D-glutamate--2,6-diaminopimelate ligase (EC 6.3.2.13). Genes: murE (TMES_11350, A0A1Y2L0A6)
  UDP-N-acetyl-alpha-D-muramoyl-L-alanyl-D-glutamate + meso-2,6-diaminopimelate + ATP = UDP-N-acetyl-alpha-D-muramoyl-L-alanyl-gamma-D-glutamyl-meso-2,6-diaminopimelate + ADP + phosphate + H(+) [RHEA:23676]
Member: peptidoglycan glycosyltransferase (EC 2.4.99.28). Genes: mrdB (TMES_18935, A0A1Y2KWS4), TMES_15985 (A0A1Y2KZV6)
  [GlcNAc-(1->4)-Mur2Ac(oyl-L-Ala-gamma-D-Glu-L-Lys-D-Ala-D-Ala)](n)-di-trans,octa-cis-undecaprenyl diphosphate + beta-D-GlcNAc-(1->4)-Mur2Ac(oyl-L-Ala-gamma-D-Glu-L-Lys-D-Ala-D-Ala)-di-trans,octa-cis-undecaprenyl diphosphate = [GlcNAc-(1->4)-Mur2Ac(oyl-L-Ala-gamma-D-Glu-L-Lys-D-Ala-D-Ala)](n+1)-di-trans,octa-cis-undecaprenyl diphosphate + di-trans,octa-cis-undecaprenyl diphosphate + H(+) [RHEA:23708]
Member: UDP-N-acetylmuramoyl-tripeptide--D-alanyl-D-alanine ligase (EC 6.3.2.10). Genes: murF (TMES_11355, A0A1Y2L013)
  D-alanyl-D-alanine + UDP-N-acetyl-alpha-D-muramoyl-L-alanyl-gamma-D-glutamyl-meso-2,6-diaminopimelate + ATP = UDP-N-acetyl-alpha-D-muramoyl-L-alanyl-gamma-D-glutamyl-meso-2,6-diaminopimeloyl-D-alanyl-D-alanine + ADP + phosphate + H(+) [RHEA:28374]
Member: phospho-N-acetylmuramoyl-pentapeptide-transferase (EC 2.7.8.13). Genes: mraY (TMES_11360, A0A1Y2L0S8)
  UDP-N-acetyl-alpha-D-muramoyl-L-alanyl-gamma-D-glutamyl-meso-2,6-diaminopimeloyl-D-alanyl-D-alanine + di-trans,octa-cis-undecaprenyl phosphate = di-trans,octa-cis-undecaprenyl diphospho-N-acetyl-alpha-D-muramoyl-L-alanyl-D-glutamyl-meso-2,6-diaminopimeloyl-D-alanyl-D-alanine + UMP [RHEA:28386]
Member: undecaprenyldiphospho-muramoylpentapeptide beta-N-acetylglucosaminyltransferase (EC 2.4.1.227). Genes: murG (TMES_11375, A0A1Y2KZY3)
  di-trans,octa-cis-undecaprenyl diphospho-N-acetyl-alpha-D-muramoyl-L-alanyl-D-glutamyl-meso-2,6-diaminopimeloyl-D-alanyl-D-alanine + UDP-N-acetyl-alpha-D-glucosamine = di-trans,octa-cis-undecaprenyl diphospho-[N-acetyl-alpha-D-glucosaminyl-(1->4)]-N-acetyl-alpha-D-muramoyl-L-alanyl-D-glutamyl-meso-2,6-diaminopimeloyl-D-alanyl-D-alanine + UDP + H(+) [RHEA:31227]
Other members. Genes: TMES_12565 (A0A1Y2KZD8), murJ (TMES_00980, A0A1Y2L3M2)

Pathway: peptidoglycan biosynthesis (cell wall biogenesis) in Thalassospira mesophila.
